AGORA2 Pseudomonas fragi NBRC 3458: genome-scale metabolic model of Pseudomonas fragi NBRC 3458 (version 2.01)
AGORA2 reconstructs the metabolism of human-associated microbes: drafts from KBase/ModelSEED refined with the DEMETER pipeline (Heinken et al. 2023, PMID 36658342).

The model has 1544 reactions, 1366 metabolites and 831 genes. Metabolites by compartment: cytoplasm 1080, extracellular 143, periplasm 143.
Reactions are grouped by the subsystem they have in other AGORA2 strains.

Subsystems (reactions, genes):
- Transport, periplasmatic: 311, 0
- Glycerophospholipid metabolism: 171, 24
- Exchange/demand reaction: 150, 109
- Fatty acid synthesis: 124, 31
- Nucleotide interconversion: 51, 30
- Valine, leucine, and isoleucine metabolism: 44, 46
- Arginine and proline metabolism: 32, 53
- Lipopolysaccharide biosynthesis: 30, 17
- Glycolysis/gluconeogenesis: 27, 30
- Vitamin B12 metabolism: 26, 15
- Pentose phosphate pathway: 22, 19
- Glycine, serine, alanine, and threonine metabolism: 22, 33
- Cell wall biosynthesis: 22, 20
- Citric acid cycle: 21, 19
- Folate metabolism: 21, 19
- Methionine and cysteine metabolism: 19, 18
- Respiration: 19, 16
- Peptide metabolism: 18, 5
- Histidine metabolism: 18, 26
- Pyrimidine catabolism: 18, 12
- Glyoxylate and dicarboxylate metabolism: 18, 20
- Ubiquinone and other terpenoid-quinone biosynthesis: 17, 8
- Pyruvate metabolism: 16, 22
- NAD metabolism: 16, 17
- Phenylalanine metabolism: 15, 23
- Terpenoid backbone biosynthesis: 14, 8
- Vitamin B6 metabolism: 13, 9
- Purine catabolism: 13, 14
- Purine synthesis: 12, 11
- Vitamin B2 metabolism: 12, 15
- Lysine metabolism: 11, 10
- CoA synthesis: 11, 10
- Benzoate degradation: 10, 12
- Glutamate metabolism: 10, 13
- Tryptophan metabolism: 10, 16
- Alanine and aspartate metabolism: 10, 25
- Aminosugar metabolism: 9, 9
- Thiamine metabolism: 9, 10
- Starch and sucrose metabolism: 9, 6
- Pyrimidine synthesis: 9, 18
- Heme synthesis: 9, 9
- Butanoate metabolism: 8, 14
- Glutathione metabolism: 8, 11
- Fatty acid oxidation: 8, 12
- Propanoate metabolism: 7, 15
- Sulfur metabolism: 7, 12
- Urea cycle: 6, 7
- Pentose and glucuronate interconversions: 5, 7
- Tyrosine metabolism: 5, 19
- Biotin metabolism: 5, 7
- Ascorbate and aldarate metabolism: 5, 4
- Unassigned: 5, 4
- Beta-alanine metabolism: 4, 7
- Nucleotide salvage pathway: 4, 5
- Fructose and mannose metabolism: 4, 5
- Inositol phosphate metabolism: 4, 2
- Cholesterol metabolism: 3, 2
- Naphthalene degradation: 3, 1
- Nitrogen metabolism: 3, 2
- ROS detoxification: 3, 12
- Polycyclic aromatic hydrocarbon degradation: 2, 1
- Aminobenzoate degradation: 2, 5
- Nucleotide sugar metabolism: 2, 2
- Galactose metabolism: 2, 2
- tRNA Charging: 2, 2
- Tetrahydrobiopterin metabolism: 2, 4
- Drug metabolism: 2, 0
- Others: 2, 3
- Carbon fixation pathways in prokaryotes: 1, 3
- Phosphonate and phosphinate metabolism: 1, 1
- Transport, extracellular: 1, 0
- Miscellaneous: 1, 3
- Biosynthesis of siderophore group nonribosomal peptides: 1, 1
- Aminophosphonate metabolism: 1, 1
- Oxidative phosphorylation: 1, 1
- Plant polysaccharide degradation: 1, 1
- Lipoate metabolism: 1, 1
- Selenoamino acid metabolism: 1, 1
- Bile acid synthesis: 1, 0
- Reactions with no subsystem: 1, 0